External stimuli response > toxic compounds > arsenic > glutathione-mediated detoxification
Setaria italica, MapMan bin assignment (PLAZA 5.0)

Identifier: 26.7.2.3
Parent bin: External stimuli response > toxic compounds > arsenic
Child terms with annotated genes: External stimuli response > toxic compounds > arsenic > glutathione-mediated detoxification > phytochelatin synthase (PCS) (2); External stimuli response > toxic compounds > arsenic > glutathione-mediated detoxification > class lambda glutathione S-transferase (4)

External stimuli response > toxic compounds > arsenic > glutathione-mediated detoxification > phytochelatin synthase (PCS) (2):
- Seita.5G146200
- Seita.5G146100

External stimuli response > toxic compounds > arsenic > glutathione-mediated detoxification > class lambda glutathione S-transferase (4):
- Seita.2G444500
- Seita.9G446200
- Seita.9G446300
- Seita.9G446400
